# Vitamin B6 metabolism - Mycobacterium basiliense
KEGG pathway mbai00750
Organism: Mycobacterium basiliense (Prokaryotes > Bacteria > Actinomycetota > Mycobacterium)
Projected from a reference pathway through KEGG orthologs, so not all of it need apply to this organism.
Class: Metabolism > Metabolism of cofactors and vitamins

[Reactions]
* 2-Oxo-3-hydroxy-4-phosphobutanoate <=> O-Phospho-4-hydroxy-L-threonine. O-Phospho-4-hydroxy-L-threonine + 2-Oxoglutarate <=> 2-Oxo-3-hydroxy-4-phosphobutanoate + L-Glutamate (R05085, EC 2.6.1.52). Catalysed by phosphoserine aminotransferase: serC (MB901379_04055).
* Pyridoxine phosphate => Pyridoxal phosphate. Pyridoxine phosphate + Oxygen <=> Hydrogen peroxide + Pyridoxal phosphate (R00278, EC 1.4.3.5). Catalysed by pyridoxamine 5'-phosphate oxidase: pdxH (MB901379_04049).
* D-Ribose 5-phosphate + D-Glyceraldehyde 3-phosphate + L-Glutamine => Pyridoxal phosphate. D-Ribose 5-phosphate + D-Glyceraldehyde 3-phosphate + L-Glutamine <=> Pyridoxal phosphate + L-Glutamate + 3 H2O + Orthophosphate (R10089, EC 4.3.3.6). Catalysed by pyridoxal 5'-phosphate synthase pdxS subunit: pdxS (MB901379_01933); pyridoxal 5'-phosphate synthase pdxT subunit: pdxT (MB901379_01935).
* O-Phospho-4-hydroxy-L-threonine => 4-Hydroxy-L-threonine. O-Phospho-4-hydroxy-L-threonine + H2O <=> 4-Hydroxy-L-threonine + Orthophosphate (R05086, EC 4.2.3.1). Catalysed by threonine synthase: thrC (MB901379_03569).
* Pyridoxine <=> Pyridoxal. Pyridoxine + NADP+ <=> Pyridoxal + NADPH + H+ (R01708, EC 1.1.1.65). Catalysed by pyridoxine 4-dehydrogenase: ydbC_2 (MB901379_04486), ydbC_1 (MB901379_01922).
* Pyridoxine <=> Pyridoxal. Pyridoxine + Oxygen <=> Pyridoxal + Hydrogen peroxide (R01711, EC 1.4.3.5). Catalysed by pyridoxamine 5'-phosphate oxidase: pdxH.
* Pyridoxamine phosphate => Pyridoxal phosphate. Pyridoxamine phosphate + H2O + Oxygen <=> Pyridoxal phosphate + Ammonia + Hydrogen peroxide (R00277, EC 1.4.3.5). Catalysed by pyridoxamine 5'-phosphate oxidase: pdxH.
* Pyridoxamine <=> Pyridoxal. Pyridoxamine + H2O + Oxygen <=> Pyridoxal + Ammonia + Hydrogen peroxide (R01710, EC 1.4.3.5). Catalysed by pyridoxamine 5'-phosphate oxidase: pdxH.

[Modules complete in this genome]
* Pyridoxal phosphate biosynthesis, R5P + glyceraldehyde-3P + glutamine => pyridoxal-P (M00916)
